A KEGG organism pathway
Organism: Poecilia formosa (Amazon molly) (Eukaryotes > Animals > Fishes > other Teleostei)
Genes are placed on KEGG's reference pathway by orthology. The organism may not use every step.

Reactions:
  Phosphatidylcholine => Linoleate. Phosphatidylcholine + H2O <=> 1-Acyl-sn-glycero-3-phosphocholine + Linoleate (R07064, EC 3.1.1.4). Catalysed by secretory phospholipase A2: 103133329, pla2g12b (103134127), 103141376, pla2g1b (103141377), pla2g10 (103143796), pla2g12a (103143911), 103144577, 103146324, proca1 (103148529), pla2g3 (103155573); phospholipase B1, membrane-associated: 103135184, plb1 (103154957); cytosolic phospholipase A2: pla2g4ab (103137254), pla2g4c (103149264); calcium-independent phospholipase A2: pla2g6 (103154831); HRAS-like suppressor 3: 103132139, 103134901, 103136891, 103149421.
  Linoleate => 9(10)-EpOME. Linoleate + Oxygen + NADPH + H+ <=> 9(10)-EpOME + NADP+ + H2O (R07055, EC 1.14.14.1). Catalysed by cytochrome P450 family 2 subfamily J: 103137021, 103137022, 103137164, 103137165; cytochrome P450 family 3 subfamily A: 103137413, 103154817, 103154825.
  Linoleate => 12(13)-EpOME. Linoleate + Oxygen + NADPH + H+ <=> 12(13)-EpOME + NADP+ + H2O (R07056, EC 1.14.14.1). Catalysed by cytochrome P450 family 2 subfamily J: 103137021, 103137022, 103137164, 103137165; cytochrome P450 family 3 subfamily A: 103137413, 103154817, 103154825.

Name of this pathway: Linoleic acid metabolism - Poecilia formosa (Amazon molly)
KEGG pathway pfor00591
Class: Metabolism > Lipid metabolism
